Organism: Nocardia terrae. Proteins placed by automatic annotation (unreviewed entries).

Sub-pathway: D-glyceraldehyde 3-phosphate and beta-D-fructose 6-phosphate from D-ribose 5-phosphate and D-xylulose 5-phosphate (non-oxidative stage)
Step 2 of 3: transaldolase (EC 2.2.1.2). Genes: tal (GPX89_12100, A0A7K1UUF1)
  D-sedoheptulose 7-phosphate + D-glyceraldehyde 3-phosphate = D-erythrose 4-phosphate + beta-D-fructose 6-phosphate [RHEA:17053]

Sub-pathway: D-ribulose 5-phosphate from D-glucose 6-phosphate (oxidative stage)
Step 1 of 3: glucose-6-phosphate dehydrogenase (NADP(+)) (EC 1.1.1.49); glucose-6-phosphate dehydrogenase [NAD(P)(+)] (EC 1.1.1.363). Genes: zwf (GPX89_12095, A0A7K1UUJ2), zwf (GPX89_35890, A0A7K1V7Y6)
  D-glucose 6-phosphate + NADP(+) = 6-phospho-D-glucono-1,5-lactone + NADPH + H(+) [RHEA:15841]
Step 2 of 3: 6-phosphogluconolactonase (EC 3.1.1.31). Genes: pgl (GPX89_12085, A0A7K1UUF2)
  6-phospho-D-glucono-1,5-lactone + H2O = 6-phospho-D-gluconate + H(+) [RHEA:12556]
Step 3 of 3: phosphogluconate dehydrogenase (NADP(+)-dependent, decarboxylating) (EC 1.1.1.44). Genes: gndA (GPX89_40195, A0A7K1VA23)
  6-phospho-D-gluconate + NADP(+) = D-ribulose 5-phosphate + CO2 + NADPH [RHEA:10116]

Pathway: pentose phosphate pathway (carbohydrate degradation) in Nocardia terrae.
